Pathway: Protein processing in endoplasmic reticulum - Arenibacter antarcticus
KEGG pathway aanr04141
Organism: Arenibacter antarcticus (Prokaryotes > Bacteria > Bacteroidota > Arenibacter)
Projected from a reference pathway through KEGG orthologs, so not all of it need apply to this organism.
Only part of this genome's gene assignments is listed here.
Class: Genetic Information Processing > Folding, sorting and degradation

## Genes
* htpG_2 (KCTC52924_02345): molecular chaperone HtpG [K04079]
* hspA (KCTC52924_02453): HSP20 family protein [K13993]
* ibpB (KCTC52924_03261): HSP20 family protein [K13993]
